A KEGG organism pathway
Organism: Sutterella wadsworthensis (Prokaryotes > Bacteria > Betaproteobacteria > Sutterella)
Genes are placed on KEGG's reference pathway by orthology. The organism may not use every step.

Reaction sequence 1:
1. Pantothenate => D-4'-Phosphopantothenate. ATP + Pantothenate <=> ADP + D-4'-Phosphopantothenate (R03018, EC 2.7.1.33). Catalysed by type III pantothenate kinase: I6J16_10590.
2. D-4'-Phosphopantothenate => (R)-4'-Phosphopantothenoyl-L-cysteine. CTP + D-4'-Phosphopantothenate + L-Cysteine <=> CMP + Diphosphate + (R)-4'-Phosphopantothenoyl-L-cysteine (R04231, EC 6.3.2.5). Catalysed by phosphopantothenoylcysteine decarboxylase / phosphopantothenate---cysteine ligase: coaBC (I6J16_08040).
3. (R)-4'-Phosphopantothenoyl-L-cysteine => Pantetheine 4'-phosphate. (R)-4'-Phosphopantothenoyl-L-cysteine <=> Pantetheine 4'-phosphate + CO2 (R03269, EC 4.1.1.36). Catalysed by phosphopantothenoylcysteine decarboxylase / phosphopantothenate---cysteine ligase: coaBC.
4. Pantetheine 4'-phosphate <=> Dephospho-CoA. ATP + Pantetheine 4'-phosphate <=> Diphosphate + Dephospho-CoA (R03035, EC 2.7.7.3). Catalysed by pantetheine-phosphate adenylyltransferase: coaD (I6J16_11065).
5. Dephospho-CoA => CoA. ATP + Dephospho-CoA <=> ADP + CoA (R00130, EC 2.7.1.24). Catalysed by dephospho-CoA kinase: I6J16_09305.

Further reactions:
L-Valine <=> 3-Methyl-2-oxobutanoic acid. L-Valine + 2-Oxoglutarate <=> 3-Methyl-2-oxobutanoic acid + L-Glutamate (R01214, EC 2.6.1.42). Catalysed by branched-chain amino acid aminotransferase: I6J16_03025.
3-Aminopropanal => beta-Alanine. 3-Aminopropanal + NAD+ + H2O <=> beta-Alanine + NADH + H+ (R00904, EC 1.2.1.3). Catalysed by aldehyde dehydrogenase (NAD+): I6J16_05755, I6J16_01590, I6J16_02090.
(R)-2,3-Dihydroxy-3-methylbutanoate => 3-Methyl-2-oxobutanoic acid. (R)-2,3-Dihydroxy-3-methylbutanoate <=> 3-Methyl-2-oxobutanoic acid + H2O (R04441, EC 4.2.1.9). Catalysed by dihydroxy-acid dehydratase: ilvD (I6J16_06480).
3-Ureidopropionate => beta-Alanine. 3-Ureidopropionate + H2O <=> beta-Alanine + CO2 + Ammonia (R00905, EC 3.5.1.6). Catalysed by beta-ureidopropionase / N-carbamoyl-L-amino-acid hydrolase: I6J16_07655, I6J16_11790.
Pantetheine => Pantetheine 4'-phosphate. ATP + Pantetheine <=> ADP + Pantetheine 4'-phosphate (R02971, EC 2.7.1.33). Catalysed by type III pantothenate kinase: I6J16_10590.
N-((R)-Pantothenoyl)-L-cysteine => (R)-4'-Phosphopantothenoyl-L-cysteine. ATP + N-((R)-Pantothenoyl)-L-cysteine <=> ADP + (R)-4'-Phosphopantothenoyl-L-cysteine (R04391, EC 2.7.1.33). Catalysed by type III pantothenate kinase: I6J16_10590.

Name of this pathway: Pantothenate and CoA biosynthesis - Sutterella wadsworthensis
KEGG pathway sws00770
Class: Metabolism > Metabolism of cofactors and vitamins

Modules complete in this genome:
Coenzyme A biosynthesis, pantothenate => CoA (M00120)
